Organism: Solanum lycopersicum
Source: MapMan bin assignment (PLAZA 5.0)

Genes assigned to this bin (1):
- LOC101247776 (NADH dehydrogenase [ubiquinone] iron-sulfur protein 5-B)

MapMan bin: Cellular respiration > oxidative phosphorylation > NADH dehydrogenase complex > non-core modules > component NduFS5
Identifier: 2.4.1.4.4
Parent bin: Cellular respiration > oxidative phosphorylation > NADH dehydrogenase complex > non-core modules
